Polypeptide chain elongation in Acidihalobacter prosperus

Class: Protein biosynthesis. Proteins placed by automatic annotation (unreviewed entries).

Other members. Genes: efp (Thpro_020160, A0A1A6C7B8)
